MapMan bin: Protein modification > phosphorylation > TKL protein kinase superfamily > URK kinase families > protein kinase (URK-1)
Species: Triticum aestivum
Database: MapMan bin assignment (PLAZA 5.0)
Identifier: 18.4.1.29.1
Parent bin: Protein modification > phosphorylation > TKL protein kinase superfamily > URK kinase families

Genes assigned to this bin (8):
LOC123041248, LOC123045474, LOC123049248, LOC123053320, LOC123055360, LOC123185288, LOC123189220, LOC123191177
